A KEGG organism pathway
Organism: Methylobacterium durans (Prokaryotes > Bacteria > Alphaproteobacteria > Methylobacterium)
Derived from the reference map by orthology, which does not show that the pathway is active here.

[Reactions]
  2-Hydroxymuconate <=> gamma-Oxalocrotonate (R03966, EC 5.3.2.6). Catalysed by 4-oxalocrotonate tautomerase: DK389_27305, DK389_03350.
  2-Carboxy-2,5-dihydro-5-oxofuran-2-acetate <=> 2-Oxo-2,3-dihydrofuran-5-acetate. 2-Carboxy-2,5-dihydro-5-oxofuran-2-acetate <=> 2-Oxo-2,3-dihydrofuran-5-acetate + CO2 (R03470, EC 4.1.1.44). Catalysed by 4-carboxymuconolactone decarboxylase: DK389_09610, DK389_23400.
  3-Hydroxypimeloyl-CoA => 3-Oxopimeloyl-CoA. 3-Hydroxypimeloyl-CoA + NAD+ <=> 3-Oxopimeloyl-CoA + NADH + H+ (R05305, EC 1.1.1.35). Catalysed by 3-hydroxyacyl-CoA dehydrogenase: DK389_12785.
  Glutaryl-CoA => Crotonoyl-CoA. Glutaryl-CoA + Electron-transferring flavoprotein <=> Crotonoyl-CoA + Reduced electron-transferring flavoprotein + CO2 (R02488, EC 1.3.8.6). Catalysed by glutaryl-CoA dehydrogenase: DK389_04500.
  (S)-3-Hydroxybutanoyl-CoA => Acetoacetyl-CoA. (S)-3-Hydroxybutanoyl-CoA + NADP+ <=> Acetoacetyl-CoA + NADPH + H+ (R01976, EC 1.1.1.157). Catalysed by 3-hydroxybutyryl-CoA dehydrogenase: DK389_15680.
  Acetoacetyl-CoA => Acetyl-CoA. 2 Acetyl-CoA <=> CoA + Acetoacetyl-CoA (R00238, EC 2.3.1.9). Catalysed by acetyl-CoA C-acetyltransferase: DK389_11435, DK389_27750.

This pathway is Benzoate degradation - Methylobacterium durans.
KEGG pathway mets00362
Class: Metabolism > Xenobiotics biodegradation and metabolism
